L-histidine biosynthesis in Boudabousia liubingyangii

Class: Amino-acid biosynthesis. Proteins placed by automatic annotation (unreviewed entries).

Sub-pathway: L-histidine from 5-phospho-alpha-D-ribose 1-diphosphate
Step 4 of 9: 1-(5-phosphoribosyl)-5-[(5-phosphoribosylamino)methylideneamino]imidazole-4-carboxamide isomerase (EC 5.3.1.16). Genes: hisA (BSR29_07100, A0A1Q5PK65)
  1-(5-phospho-beta-D-ribosyl)-5-[(5-phospho-beta-D-ribosylamino)methylideneamino]imidazole-4-carboxamide = 5-[(5-phospho-1-deoxy-D-ribulos-1-ylimino)methylamino]-1-(5-phospho-beta-D-ribosyl)imidazole-4-carboxamide [RHEA:15469]
